Cell Envelope Biosynthesis in Pseudaminobacter salicylatoxidans KCT001
Subsystem of EMBL GEMs Pseudaminobacter salicylatoxidans KCT001, a genome-scale metabolic model of Pseudaminobacter salicylatoxidans KCT001. It holds 115 reactions and 48 genes.
The model file names no subsystems; reactions are grouped by the subsystem or pathway that their identifiers have in BiGG, VMH, KEGG or MetaCyc, so a group may be only a fragment of its pathway.

1. 3-oxoacyl-[acyl-carrier-protein] reductase (n-C4:0), EC 1.1.1.100
   Acetoacetyl-ACP + H+ + NADPH <-> (3R)-3-Hydroxyacyl-[acyl-carrier protein] + NADP+  (cytosol)
   Genes: WP_019170545.1 or WP_019170748.1 or WP_019171948.1 or WP_026060370.1

2. 3-hydroxyacyl-[acyl-carrier-protein] dehydratase (n-C4:0), EC 4.2.1.58
   (3R)-3-Hydroxyacyl-[acyl-carrier protein] -> But-2-enoyl-[acyl-carrier protein] + H2O  (cytosol)
   Genes: WP_019172611.1 or WP_019173437.1

3. Enoyl-[acyl-carrier-protein] reductase (NADH) (n-C4:0), EC 2.3.1.-
   But-2-enoyl-[acyl-carrier protein] + H+ + NADH -> Butyryl-ACP (n-C4:0ACP) + NAD+  (cytosol)
   Genes: WP_026060481.1

4. 3-oxoacyl-[acyl-carrier-protein] synthase (n-C6:0), EC 2.3.1.86
   Butyryl-ACP (n-C4:0ACP) + H+ + Malonyl-[acyl-carrier protein] -> 3-Oxohexanoyl-[acyl-carrier protein] + Acyl carrier protein + CO2  (cytosol)
   Genes: WP_019171468.1 or WP_019171979.1 or WP_019172610.1 or WP_019173549.1 or WP_019173550.1 or WP_019173582.1

5. 3-oxoacyl-[acyl-carrier-protein] reductase (n-C6:0), EC 2.3.1.86
   3-Oxohexanoyl-[acyl-carrier protein] + H+ + NADPH <-> (R)-3-Hydroxyhexanoyl-[acyl-carrier protein] + NADP+  (cytosol)
   Genes: WP_019170545.1 or WP_019170748.1 or WP_019171948.1 or WP_026060370.1

6. 3-hydroxyacyl-[acyl-carrier-protein] dehydratase (n-C6:0), EC 4.2.1.59
   (R)-3-Hydroxyhexanoyl-[acyl-carrier protein] -> H2O + Trans-Hex-2-enoyl-[acyl-carrier protein]  (cytosol)
   Genes: WP_019172611.1 or WP_019173437.1

7. Enoyl-[acyl-carrier-protein] reductase (NADH) (n-C6:0), EC 2.3.1.-
   H+ + NADH + Trans-Hex-2-enoyl-[acyl-carrier protein] -> Hexanoyl-ACP (n-C6:0ACP) + NAD+  (cytosol)
   Genes: WP_026060481.1

8. 3-oxoacyl-[acyl-carrier-protein] synthase (n-C8:0), EC 2.3.1.86
   H+ + Hexanoyl-ACP (n-C6:0ACP) + Malonyl-[acyl-carrier protein] -> 3-Oxooctanoyl-[acyl-carrier protein] + Acyl carrier protein + CO2  (cytosol)
   Genes: WP_019171468.1 or WP_019171979.1 or WP_019172610.1 or WP_019173549.1 or WP_019173550.1 or WP_019173582.1

9. 3-oxoacyl-[acyl-carrier-protein] reductase (n-C8:0), EC 2.3.1.86
   3-Oxooctanoyl-[acyl-carrier protein] + H+ + NADPH <-> (R)-3-Hydroxyoctanoyl-[acyl-carrier protein] + NADP+  (cytosol)
   Genes: WP_019170545.1 or WP_019170748.1 or WP_019171948.1 or WP_026060370.1

10. 3-hydroxyacyl-[acyl-carrier-protein] dehydratase (n-C8:0), EC 4.2.1.59
   (R)-3-Hydroxyoctanoyl-[acyl-carrier protein] -> H2O + Trans-Oct-2-enoyl-[acyl-carrier protein]  (cytosol)
   Genes: WP_019172611.1 or WP_019173437.1

11. Enoyl-[acyl-carrier-protein] reductase (NADH) (n-C8:0), EC 2.3.1.-
   H+ + NADH + Trans-Oct-2-enoyl-[acyl-carrier protein] -> NAD+ + Octanoyl-ACP (n-C8:0ACP)  (cytosol)
   Genes: WP_026060481.1

12. 3-oxoacyl-[acyl-carrier-protein] synthase (n-C10:0), EC 2.3.1.86
   H+ + Malonyl-[acyl-carrier protein] + Octanoyl-ACP (n-C8:0ACP) -> 3-Oxodecanoyl-[acyl-carrier protein] + Acyl carrier protein + CO2  (cytosol)
   Genes: WP_019171468.1 or WP_019171979.1 or WP_019172610.1 or WP_019173549.1 or WP_019173550.1 or WP_019173582.1

13. 3-oxoacyl-[acyl-carrier-protein] reductase (n-C10:0), EC 2.3.1.86
   3-Oxodecanoyl-[acyl-carrier protein] + H+ + NADPH <-> (R)-3-Hydroxydecanoyl-[acyl-carrier protein] + NADP+  (cytosol)
   Genes: WP_019170545.1 or WP_019170748.1 or WP_019171948.1 or WP_026060370.1

14. 3-hydroxyacyl-[acyl-carrier-protein] dehydratase (n-C10:0), EC 4.2.1.59
   (R)-3-Hydroxydecanoyl-[acyl-carrier protein] -> H2O + Trans-Dec-2-enoyl-[acyl-carrier protein]  (cytosol)
   Genes: WP_019172611.1 or WP_019173437.1

15. Enoyl-[acyl-carrier-protein] reductase (NADH) (n-C10:0), EC 2.3.1.-
   H+ + NADH + Trans-Dec-2-enoyl-[acyl-carrier protein] -> Decanoyl-ACP (n-C10:0ACP) + NAD+  (cytosol)
   Genes: WP_026060481.1

16. 3-oxoacyl-[acyl-carrier-protein] synthase (n-C12:0), EC 2.3.1.86
   Decanoyl-ACP (n-C10:0ACP) + H+ + Malonyl-[acyl-carrier protein] -> 3-Oxododecanoyl-[acyl-carrier protein] + Acyl carrier protein + CO2  (cytosol)
   Genes: WP_019171468.1 or WP_019171979.1 or WP_019172610.1 or WP_019173549.1 or WP_019173550.1 or WP_019173582.1

17. 3-oxoacyl-[acyl-carrier-protein] reductase (n-C12:0), EC 2.3.1.86
   3-Oxododecanoyl-[acyl-carrier protein] + H+ + NADPH <-> (R)-3-Hydroxydodecanoyl-[acyl-carrier protein] + NADP+  (cytosol)
   Genes: WP_019170545.1 or WP_019170748.1 or WP_019171948.1 or WP_026060370.1

18. 3-hydroxyacyl-[acyl-carrier-protein] dehydratase (n-C12:0), EC 4.2.1.59
   (R)-3-Hydroxydodecanoyl-[acyl-carrier protein] -> H2O + Trans-Dodec-2-enoyl-[acyl-carrier protein]  (cytosol)
   Genes: WP_019172611.1 or WP_019173437.1

19. Enoyl-[acyl-carrier-protein] reductase (NADH) (n-C12:0), EC 2.3.1.-
   H+ + NADH + Trans-Dodec-2-enoyl-[acyl-carrier protein] -> Dodecanoyl-ACP (n-C12:0ACP) + NAD+  (cytosol)
   Genes: WP_026060481.1

20. 3-oxoacyl-[acyl-carrier-protein] synthase (n-C14:0), EC 2.3.1.86
   Dodecanoyl-ACP (n-C12:0ACP) + H+ + Malonyl-[acyl-carrier protein] -> 3-Oxotetradecanoyl-[acyl-carrier protein] + Acyl carrier protein + CO2  (cytosol)
   Genes: WP_019171468.1 or WP_019171979.1 or WP_019172610.1 or WP_019173549.1 or WP_019173550.1 or WP_019173582.1

21. 3-oxoacyl-[acyl-carrier-protein] reductase (n-C14:0), EC 2.3.1.86
   3-Oxotetradecanoyl-[acyl-carrier protein] + H+ + NADPH <-> (R)-3-Hydroxytetradecanoyl-[acyl-carrier protein] + NADP+  (cytosol)
   Genes: WP_019170545.1 or WP_019170748.1 or WP_019171948.1 or WP_026060370.1

22. 3-hydroxyacyl-[acyl-carrier-protein] dehydratase (n-C14:0), EC 4.2.1.59
   (R)-3-Hydroxytetradecanoyl-[acyl-carrier protein] -> H2O + Trans-Tetradec-2-enoyl-[acyl-carrier protein]  (cytosol)
   Genes: WP_019172611.1 or WP_019173437.1

23. Enoyl-[acyl-carrier-protein] reductase (NADH) (n-C14:0), EC 2.3.1.-
   H+ + NADH + Trans-Tetradec-2-enoyl-[acyl-carrier protein] -> Myristoyl-ACP (n-C14:0ACP) + NAD+  (cytosol)
   Genes: WP_026060481.1

24. 3-oxoacyl-[acyl-carrier-protein] synthase (n-C16:0), EC 2.3.1.86
   H+ + Malonyl-[acyl-carrier protein] + Myristoyl-ACP (n-C14:0ACP) -> 3-Oxohexadecanoyl-[acyl-carrier protein] + Acyl carrier protein + CO2  (cytosol)
   Genes: WP_019171468.1 or WP_019171979.1 or WP_019172610.1 or WP_019173549.1 or WP_019173550.1 or WP_019173582.1

25. 3-oxoacyl-[acyl-carrier-protein] reductase (n-C16:0), EC 2.3.1.86
   3-Oxohexadecanoyl-[acyl-carrier protein] + H+ + NADPH <-> R-3-hydroxypalmitoyl-[acyl-carrier protein] + NADP+  (cytosol)
   Genes: WP_019170545.1 or WP_019170748.1 or WP_019171948.1 or WP_026060370.1

26. 3-hydroxyacyl-[acyl-carrier-protein] dehydratase (n-C16:0), EC 4.2.1.59
   R-3-hydroxypalmitoyl-[acyl-carrier protein] -> H2O + Trans-Hexadec-2-enoyl-[acyl-carrier protein]  (cytosol)
   Genes: WP_019172611.1 or WP_019173437.1

27. Enoyl-[acyl-carrier-protein] reductase (NADH) (n-C16:0), EC 1.3.1.9
   H+ + NADH + Trans-Hexadec-2-enoyl-[acyl-carrier protein] -> NAD+ + Palmitoyl-ACP (n-C16:0ACP)  (cytosol)
   Genes: WP_026060481.1

28. 3-oxoacyl-[acyl-carrier-protein] synthase (n-C18:0), EC 2.3.1.41
   H+ + Malonyl-[acyl-carrier protein] + Palmitoyl-ACP (n-C16:0ACP) -> 3-Oxooctadecanoyl-[acyl-carrier protein] + Acyl carrier protein + CO2  (cytosol)
   Genes: WP_019171468.1 or WP_019171979.1 or WP_019172610.1 or WP_019173549.1 or WP_019173550.1 or WP_019173582.1

29. 3-oxoacyl-[acyl-carrier-protein] reductase (n-C18:0), EC 1.1.1.100
   3-Oxooctadecanoyl-[acyl-carrier protein] + H+ + NADPH <-> (R)-3-Hydroxyoctadecanoyl-[acyl-carrier protein] + NADP+  (cytosol)
   Genes: WP_019170545.1 or WP_019170748.1 or WP_019171948.1 or WP_026060370.1

30. 3-hydroxyacyl-[acyl-carrier-protein] dehydratase (n-C18:0), EC 4.2.1.61
   (R)-3-Hydroxyoctadecanoyl-[acyl-carrier protein] -> H2O + Trans-octadec-2-enoyl-[acyl-carrier protein]  (cytosol)
   Genes: WP_019172611.1 or WP_019173437.1

31. Enoyl-[acyl-carrier-protein] reductase (NADH) (n-C18:0), EC 1.3.1.9
   H+ + NADH + Trans-octadec-2-enoyl-[acyl-carrier protein] -> NAD+ + Octadecanoyl-ACP (n-C18:0ACP)  (cytosol)
   Genes: WP_026060481.1

32. Enoyl-[acyl-carrier-protein] reductase (NADPH) (n-C18:0), EC 1.3.1.10
   H+ + NADPH + Trans-octadec-2-enoyl-[acyl-carrier protein] -> NADP+ + Octadecanoyl-ACP (n-C18:0ACP)  (cytosol)
   Genes: WP_026060481.1

33. Acyl-[acyl-carrier-protein] synthetase (n-C14:0), EC 6.2.1.20
   Acyl carrier protein + ATP + Tetradecanoate (n-C14:0) -> AMP + Myristoyl-ACP (n-C14:0ACP) + Diphosphate  (cytosol)
   Genes: WP_019170182.1 or WP_019170563.1 or (WP_019170544.1 and WP_019170563.1)

34. Acyl-[acyl-carrier-protein] synthetase  (n-C14:1), EC 6.2.1.20
   Acyl carrier protein + ATP + Tetradecenoate (n-C14:1) -> AMP + Diphosphate + Cis-tetradec-7-enoyl-[acyl-carrier protein] (n-C14:1)  (cytosol)
   Genes: WP_019170182.1 or WP_019170563.1 or (WP_019170544.1 and WP_019170563.1)

35. 3-oxoacyl-[acyl-carrier-protein] synthase (n-C16:1), EC 2.3.1.41
   H+ + Malonyl-[acyl-carrier protein] + Cis-tetradec-7-enoyl-[acyl-carrier protein] (n-C14:1) -> 3-oxo-cis-palm-9-eoyl-[acyl-carrier protein] + Acyl carrier protein + CO2  (cytosol)
   Genes: WP_019171468.1 or WP_019171979.1 or WP_019172610.1 or WP_019173582.1

36. 3-oxoacyl-[acyl-carrier-protein] reductase (n-C16:1), EC 1.1.1.100
   3-oxo-cis-palm-9-eoyl-[acyl-carrier protein] + H+ + NADPH -> (R)-3-hydroxy-cis-palm-9-eoyl-[acyl-carrier protein] + NADP+  (cytosol)
   Genes: WP_019170545.1 or WP_019170748.1 or WP_019171948.1 or WP_026060370.1

37. 3-hydroxyacyl-[acyl-carrier-protein] dehydratase (n-C16:1), EC 4.2.1.61
   (R)-3-hydroxy-cis-palm-9-eoyl-[acyl-carrier protein] -> H2O + Trans-3-cis-9-palmitoleoyl-[acyl-carrier protein]  (cytosol)
   Genes: WP_019172611.1 or WP_019173437.1

38. Enoyl-[acyl-carrier-protein] reductase (NADH) (n-C16:1), EC 1.3.1.9
   H+ + NADH + Trans-3-cis-9-palmitoleoyl-[acyl-carrier protein] -> Cis-hexadec-9-enoyl-[acyl-carrier protein] (n-C16:1) + NAD+  (cytosol)
   Genes: WP_026060481.1

39. 3-oxoacyl-[acyl-carrier-protein] synthase (n-C18:1), EC 2.3.1.179
   H+ + Cis-hexadec-9-enoyl-[acyl-carrier protein] (n-C16:1) + Malonyl-[acyl-carrier protein] -> 3-oxo-cis-vacc-11-enoyl-[acyl-carrier protein] + Acyl carrier protein + CO2  (cytosol)
   Genes: WP_019171468.1 or WP_019171979.1 or WP_019172610.1 or WP_019173549.1 or WP_019173550.1 or WP_019173582.1

40. 3-oxoacyl-[acyl-carrier-protein] reductase (n-C18:1), EC 1.1.1.100
   3-oxo-cis-vacc-11-enoyl-[acyl-carrier protein] + H+ + NADPH -> (R)-3-hydroxy-cis-vacc-11-enoyl-[acyl-carrier protein] + NADP+  (cytosol)
   Genes: WP_019170545.1 or WP_019170748.1 or WP_019171948.1 or WP_026060370.1

41. 3-hydroxyacyl-[acyl-carrier-protein] dehydratase (n-C18:1), EC 4.2.1.61
   (R)-3-hydroxy-cis-vacc-11-enoyl-[acyl-carrier protein] -> H2O + Trans-3-cis-11-vacceoyl-[acyl-carrier protein]  (cytosol)
   Genes: WP_019172611.1 or WP_019173437.1

42. Enoyl-[acyl-carrier-protein] reductase (NADH) (n-C18:1), EC 1.3.1.9
   H+ + NADH + Trans-3-cis-11-vacceoyl-[acyl-carrier protein] -> NAD+ + Cis-octadec-11-enoyl-[acyl-carrier protein] (n-C18:1)  (cytosol)
   Genes: WP_026060481.1

43. Enoyl-[acyl-carrier-protein] reductase (NADPH) (n-C18:1), EC 1.3.1.10
   H+ + NADPH + Trans-3-cis-11-vacceoyl-[acyl-carrier protein] -> NADP+ + Cis-octadec-11-enoyl-[acyl-carrier protein] (n-C18:1)  (cytosol)
   Genes: WP_026060481.1

44. Acyl-[acyl-carrier-protein] synthetase  (n-C16:0), EC 6.2.1.20
   Acyl carrier protein + ATP + Hexadecanoate (n-C16:0) -> AMP + Palmitoyl-ACP (n-C16:0ACP) + Diphosphate  (cytosol)
   Genes: WP_019170182.1 or WP_019170563.1 or (WP_019170544.1 and WP_019170563.1)

45. Acyl-[acyl-carrier-protein] synthetase  (n-C16:1)
   Acyl carrier protein + ATP + Hexadecenoate (n-C16:1) -> AMP + Cis-hexadec-9-enoyl-[acyl-carrier protein] (n-C16:1) + Diphosphate  (cytosol)
   Genes: WP_019170182.1 or WP_019170563.1 or (WP_019170544.1 and WP_019170563.1)

46. Acyl-[acyl-carrier-protein] synthetase  (n-C18:1)
   Acyl carrier protein + ATP + Octadecenoate (n-C18:1) -> AMP + Cis-octadec-11-enoyl-[acyl-carrier protein] (n-C18:1) + Diphosphate  (cytosol)
   Genes: WP_019170182.1 or WP_019170563.1 or (WP_019170544.1 and WP_019170563.1)

47. Acyl-[acyl-carrier-protein] synthetase  (n-C18:0), EC 6.2.1.20
   Acyl carrier protein + ATP + Octadecanoate (n-C18:0) -> AMP + Octadecanoyl-ACP (n-C18:0ACP) + Diphosphate  (cytosol)
   Genes: WP_019170182.1 or (WP_019170544.1 and WP_019170563.1)

48. Acyl-[acyl-carrier-protein] synthetase  (n-C12:0), EC 6.2.1.
   Acyl carrier protein + ATP + Dodecanoate (n-C12:0) -> AMP + Dodecanoyl-ACP (n-C12:0ACP) + Diphosphate  (cytosol)
   Genes: WP_019170182.1 or (WP_019170544.1 and WP_019170563.1)

49. Acyl-[acyl-carrier-protein] synthetase  (n-C10:0), EC 6.2.1.20
   Acyl carrier protein + ATP + Decanoate (n-C10:0) -> AMP + Decanoyl-ACP (n-C10:0ACP) + Diphosphate  (cytosol)
   Genes: WP_019170182.1 or (WP_019170544.1 and WP_019170563.1)

50. Acyl-[acyl-carrier-protein] synthetase  (n-C8:0), EC 6.2.1.
   Acyl carrier protein + ATP + Octanoate (n-C8:0) -> AMP + Octanoyl-ACP (n-C8:0ACP) + Diphosphate  (cytosol)
   Genes: WP_019170182.1 or (WP_019170544.1 and WP_019170563.1)

51. Enoyl-[acyl-carrier-protein] reductase (NADPH) (n-C16:1), EC 1.3.1.10
   H+ + NADPH + Trans-3-cis-9-palmitoleoyl-[acyl-carrier protein] -> Cis-hexadec-9-enoyl-[acyl-carrier protein] (n-C16:1) + NADP+  (cytosol)
   Genes: WP_026060481.1

52. Enoyl-[acyl-carrier-protein] reductase (NADPH) (n-C16:0), EC 1.3.1.10
   H+ + NADPH + Trans-Hexadec-2-enoyl-[acyl-carrier protein] -> NADP+ + Palmitoyl-ACP (n-C16:0ACP)  (cytosol)
   Genes: WP_026060481.1

53. Enoyl-[acyl-carrier-protein] reductase (NADPH) (n-C14:0), EC 2.3.1.86
   H+ + NADPH + Trans-Tetradec-2-enoyl-[acyl-carrier protein] -> Myristoyl-ACP (n-C14:0ACP) + NADP+  (cytosol)
   Genes: WP_026060481.1

54. Enoyl-[acyl-carrier-protein] reductase (NADPH) (n-C12:0), EC 2.3.1.86
   H+ + NADPH + Trans-Dodec-2-enoyl-[acyl-carrier protein] -> Dodecanoyl-ACP (n-C12:0ACP) + NADP+  (cytosol)
   Genes: WP_026060481.1

55. Enoyl-[acyl-carrier-protein] reductase (NADPH) (n-C10:0), EC 2.3.1.86
   H+ + NADPH + Trans-Dec-2-enoyl-[acyl-carrier protein] -> Decanoyl-ACP (n-C10:0ACP) + NADP+  (cytosol)
   Genes: WP_026060481.1

56. Trans-2-decenoyl-ACP isomerase
   Trans-Dec-2-enoyl-[acyl-carrier protein] <-> Cis-dec-3-enoyl-[acyl-carrier protein] (n-C10:1)  (cytosol)
   Genes: WP_019172611.1 or WP_019173437.1

57. 3-oxoacyl-[acyl-carrier-protein] synthase (n-C12:1), EC 2.3.1.41
   Cis-dec-3-enoyl-[acyl-carrier protein] (n-C10:1) + H+ + Malonyl-[acyl-carrier protein] -> 3-oxo-cis-dodec-5-enoyl-[acyl-carrier protein] + Acyl carrier protein + CO2  (cytosol)
   Genes: WP_019171468.1 or WP_019171979.1 or WP_019172610.1 or WP_019173582.1

58. 3-oxoacyl-[acyl-carrier-protein] reductase (n-C12:1), EC 1.1.1.100
   3-oxo-cis-dodec-5-enoyl-[acyl-carrier protein] + H+ + NADPH -> (R)-3-hydroxy-cis-dodec-5-enoyl-[acyl-carrier protein] + NADP+  (cytosol)
   Genes: WP_019170545.1 or WP_019170748.1 or WP_019171948.1 or WP_026060370.1

59. 3-hydroxyacyl-[acyl-carrier-protein] dehydratase (n-C12:1), EC 4.2.1.61
   (R)-3-hydroxy-cis-dodec-5-enoyl-[acyl-carrier protein] -> H2O + Trans-3-cis-5-dodecenoyl-[acyl-carrier protein]  (cytosol)
   Genes: WP_019172611.1 or WP_019173437.1

60. Enoyl-[acyl-carrier-protein] reductase (NADH) (n-C12:1), EC 1.3.1.9
   H+ + NADH + Trans-3-cis-5-dodecenoyl-[acyl-carrier protein] -> Cis-dodec-5-enoyl-[acyl-carrier protein] (n-C12:1) + NAD+  (cytosol)
   Genes: WP_026060481.1

61. 3-oxoacyl-[acyl-carrier-protein] synthase (n-C14:1), EC 2.3.1.41
   Cis-dodec-5-enoyl-[acyl-carrier protein] (n-C12:1) + H+ + Malonyl-[acyl-carrier protein] -> 3-oxo-cis-myristol-7-eoyl-[acyl-carrier protein] + Acyl carrier protein + CO2  (cytosol)
   Genes: WP_019171468.1 or WP_019171979.1 or WP_019172610.1 or WP_019173582.1

62. 3-oxoacyl-[acyl-carrier-protein] reductase (n-C14:1), EC 1.1.1.100
   3-oxo-cis-myristol-7-eoyl-[acyl-carrier protein] + H+ + NADPH -> (R)-3-hydroxy-cis-myristol-7-eoyl-[acyl-carrier protein] + NADP+  (cytosol)
   Genes: WP_019170545.1 or WP_019170748.1 or WP_019171948.1 or WP_026060370.1

63. 3-hydroxyacyl-[acyl-carrier-protein] dehydratase (n-C14:1), EC 4.2.1.61
   (R)-3-hydroxy-cis-myristol-7-eoyl-[acyl-carrier protein] -> H2O + Trans-3-cis-7-myristoleoyl-[acyl-carrier protein]  (cytosol)
   Genes: WP_019172611.1 or WP_019173437.1

64. Enoyl-[acyl-carrier-protein] reductase (NADH) (n-C14:1), EC 1.3.1.9
   H+ + NADH + Trans-3-cis-7-myristoleoyl-[acyl-carrier protein] -> NAD+ + Cis-tetradec-7-enoyl-[acyl-carrier protein] (n-C14:1)  (cytosol)
   Genes: WP_026060481.1

65. Enoyl-[acyl-carrier-protein] reductase (NADPH) (n-C14:1), EC 1.3.1.10
   H+ + NADPH + Trans-3-cis-7-myristoleoyl-[acyl-carrier protein] -> NADP+ + Cis-tetradec-7-enoyl-[acyl-carrier protein] (n-C14:1)  (cytosol)
   Genes: WP_026060481.1

66. Enoyl-[acyl-carrier-protein] reductase (NADPH) (n-C12:1), EC 1.3.1.10
   H+ + NADPH + Trans-3-cis-5-dodecenoyl-[acyl-carrier protein] -> Cis-dodec-5-enoyl-[acyl-carrier protein] (n-C12:1) + NADP+  (cytosol)
   Genes: WP_026060481.1

67. Enoyl-[acyl-carrier-protein] reductase (NADPH) (n-C8:0), EC 2.3.1.86
   H+ + NADPH + Trans-Oct-2-enoyl-[acyl-carrier protein] -> NADP+ + Octanoyl-ACP (n-C8:0ACP)  (cytosol)
   Genes: WP_026060481.1

68. Enoyl-[acyl-carrier-protein] reductase (NADPH) (n-C6:0), EC 2.3.1.86
   H+ + NADPH + Trans-Hex-2-enoyl-[acyl-carrier protein] -> Hexanoyl-ACP (n-C6:0ACP) + NADP+  (cytosol)
   Genes: WP_026060481.1

69. Enoyl-[acyl-carrier-protein] reductase (NADPH) (n-C4:0), EC 2.3.1.86
   But-2-enoyl-[acyl-carrier protein] + H+ + NADPH -> Butyryl-ACP (n-C4:0ACP) + NADP+  (cytosol)
   Genes: WP_026060481.1

70. D-alanine-D-alanine ligase (reversible), EC 6.3.2.4
   2 D-Alanine + ATP <-> ADP + D-Alanyl-D-alanine + H+ + Phosphate  (cytosol)
   Genes: WP_019170826.1 or WP_019171499.1

71. UDP-N-acetylmuramoyl-L-alanyl-D-glutamyl-meso-2,6-diaminopimeloyl-D-alanyl-D-alanine synthetase, EC 6.3.2.10
   D-Alanyl-D-alanine + ATP + UDP-N-acetylmuramoyl-L-alanyl-D-gamma-glutamyl-meso-2,6-diaminopimelate -> ADP + H+ + Phosphate + UDP-N-acetylmuramoyl-L-alanyl-D-glutamyl-meso-2,6-diaminopimeloyl-D-alanyl-D-alanine  (cytosol)
   Genes: WP_019171492.1

72. Phospho-N-acetylmuramoyl-pentapeptide-transferase (meso-2,6-diaminopimelate), EC 2.7.8.13
   Undecaprenyl phosphate + UDP-N-acetylmuramoyl-L-alanyl-D-glutamyl-meso-2,6-diaminopimeloyl-D-alanyl-D-alanine -> Undecaprenyl-diphospho-N-acetylmuramoyl-L-alanyl-D-glutamyl-meso-2,6-diaminopimeloyl-D-alanyl-D-alanine + UMP  (cytosol)
   Genes: WP_019171493.1

73. UDP-N-acetylglucosamine-N-acetylmuramyl-(pentapeptide)pyrophosphoryl-undecaprenol N-acetylglucosamine transferase, EC 2.4.1.227
   UDP-N-acetyl-D-glucosamine + Undecaprenyl-diphospho-N-acetylmuramoyl-L-alanyl-D-glutamyl-meso-2,6-diaminopimeloyl-D-alanyl-D-alanine -> H+ + Undecaprenyl-diphospho-N-acetylmuramoyl-(N-acetylglucosamine)-L-ala-D-glu-meso-2,6-diaminopimeloyl-D-ala-D-ala + UDP  (cytosol)
   Genes: WP_019171496.1

74. PBP substrate translocator
   Undecaprenyl-diphospho-N-acetylmuramoyl-(N-acetylglucosamine)-L-ala-D-glu-meso-2,6-diaminopimeloyl-D-ala-D-ala [cytosol] <-> Undecaprenyl-diphospho-N-acetylmuramoyl-(N-acetylglucosamine)-L-ala-D-glu-meso-2,6-diaminopimeloyl-D-ala-D-ala [extracellular space]

75. Fatty-acid-CoA ligase (decanoate transport via vectoral Co-A coupling)
   ATP [cytosol] + CoA [cytosol] + Decanoate (n-C10:0) [periplasm] + H+ [periplasm] -> AMP [cytosol] + Decanoyl-CoA (n-C10:0CoA) [cytosol] + H+ [cytosol] + Diphosphate [cytosol]
   Genes: WP_019169791.1 or WP_019173916.1 or WP_086002596.1

76. Fatty-acid-CoA thioesterase (decanoate), EC 3.1.2.2
   Decanoyl-CoA (n-C10:0CoA) + H2O -> CoA + Decanoate (n-C10:0) + H+  (cytosol)
   Genes: WP_019170786.1

77. Fatty-acid-CoA ligase (dodecanoate transport via vectoral Co-A coupling)
   ATP [cytosol] + CoA [cytosol] + Dodecanoate (n-C12:0) [periplasm] + H+ [periplasm] -> AMP [cytosol] + Dodecanoyl-CoA (n-C12:0CoA) [cytosol] + H+ [cytosol] + Diphosphate [cytosol]
   Genes: WP_019169791.1 or WP_019173916.1 or WP_086002596.1

78. Fatty-acid-CoA thioesterase (dodecanoate), EC 3.1.2.2
   Dodecanoyl-CoA (n-C12:0CoA) + H2O -> CoA + Dodecanoate (n-C12:0) + H+  (cytosol)
   Genes: WP_019170786.1

79. Fatty-acid-CoA ligase (tetradecanoate transport via vectoral Co-A coupling)
   ATP [cytosol] + CoA [cytosol] + H+ [periplasm] + Tetradecanoate (n-C14:0) [periplasm] -> AMP [cytosol] + H+ [cytosol] + Diphosphate [cytosol] + Tetradecanoyl-CoA (n-C14:0CoA) [cytosol]
   Genes: WP_019169791.1 or WP_019173916.1 or WP_086002596.1

80. Fatty-acid-CoA thioesterase (tetradecanoate), EC 3.1.2.2
   H2O + Tetradecanoyl-CoA (n-C14:0CoA) -> CoA + H+ + Tetradecanoate (n-C14:0)  (cytosol)
   Genes: WP_019170786.1 or WP_019171348.1

81. Fatty-acid-CoA ligase (tetradecenoate transport via vectoral Co-A coupling)
   ATP [cytosol] + CoA [cytosol] + H+ [periplasm] + Tetradecenoate (n-C14:1) [periplasm] -> AMP [cytosol] + H+ [cytosol] + Diphosphate [cytosol] + Tetradecenoyl-CoA (n-C14:1CoA) [cytosol]
   Genes: WP_019169791.1 or WP_086002596.1

82. Fatty-acid-CoA thioesterase (tetradecenoate)
   H2O + Tetradecenoyl-CoA (n-C14:1CoA) -> CoA + H+ + Tetradecenoate (n-C14:1)  (cytosol)
   Genes: WP_019170786.1

83. Fatty-acid-CoA ligase (hexadecanoate transport via vectoral Co-A coupling)
   ATP [cytosol] + CoA [cytosol] + H+ [periplasm] + Hexadecanoate (n-C16:0) [periplasm] -> AMP [cytosol] + H+ [cytosol] + Palmitoyl-CoA (n-C16:0CoA) [cytosol] + Diphosphate [cytosol]
   Genes: WP_019169791.1 or WP_019173916.1 or WP_086002596.1

84. Fatty-acid-CoA thioesterase (hexadecanoate), EC 3.1.2.22
   H2O + Palmitoyl-CoA (n-C16:0CoA) -> CoA + H+ + Hexadecanoate (n-C16:0)  (cytosol)
   Genes: WP_019170786.1 or WP_019171348.1

85. Fatty-acid-CoA ligase (hexadecenoate transport via vectoral Co-A coupling)
   ATP [cytosol] + CoA [cytosol] + H+ [periplasm] + Hexadecenoate (n-C16:1) [periplasm] -> AMP [cytosol] + H+ [cytosol] + Hexadecenoyl-CoA (n-C16:1CoA) [cytosol] + Diphosphate [cytosol]
   Genes: WP_019169791.1 or WP_086002596.1

86. Fatty-acid-CoA thioesterase (hexadecenoate)
   H2O + Hexadecenoyl-CoA (n-C16:1CoA) -> CoA + H+ + Hexadecenoate (n-C16:1)  (cytosol)
   Genes: WP_019170786.1 or WP_019171348.1

87. Fatty-acid-CoA ligase (octadecanoate transport via vectoral Co-A coupling)
   ATP [cytosol] + CoA [cytosol] + H+ [periplasm] + Octadecanoate (n-C18:0) [periplasm] -> AMP [cytosol] + H+ [cytosol] + Diphosphate [cytosol] + Stearoyl-CoA (n-C18:0CoA) [cytosol]
   Genes: WP_019169791.1 or WP_086002596.1

88. Fatty-acid-CoA thioesterase (octadecanoate), EC 3.1.2.2
   H2O + Stearoyl-CoA (n-C18:0CoA) -> CoA + H+ + Octadecanoate (n-C18:0)  (cytosol)
   Genes: WP_019170786.1

89. Fatty-acid-CoA ligase (octadecenoate transport via vectoral Co-A coupling)
   ATP [cytosol] + CoA [cytosol] + H+ [periplasm] + Octadecenoate (n-C18:1) [periplasm] -> AMP [cytosol] + H+ [cytosol] + Octadecenoyl-CoA (n-C18:1CoA) [cytosol] + Diphosphate [cytosol]
   Genes: WP_019169791.1 or WP_086002596.1

90. Fatty-acid-CoA thioesterase (octadecenoate)
   H2O + Octadecenoyl-CoA (n-C18:1CoA) -> CoA + H+ + Octadecenoate (n-C18:1)  (cytosol)
   Genes: WP_019170786.1

91. Fatty-acid-CoA ligase (hexanoate transport via vectoral Co-A coupling)
   ATP [cytosol] + CoA [cytosol] + H+ [periplasm] + Hexanoate (n-C6:0) [periplasm] -> AMP [cytosol] + H+ [cytosol] + Hexanoyl-CoA (n-C6:0CoA) [cytosol] + Diphosphate [cytosol]
   Genes: WP_019169791.1 or WP_019173916.1 or WP_086002596.1

92. Fatty-acid-CoA thioesterase (hexanoate)
   H2O + Hexanoyl-CoA (n-C6:0CoA) -> CoA + H+ + Hexanoate (n-C6:0)  (cytosol)
   Genes: WP_019170786.1

93. Fatty-acid-CoA ligase (octanoate transport via vectoral Co-A coupling)
   ATP [cytosol] + CoA [cytosol] + H+ [periplasm] + Octanoate (n-C8:0) [periplasm] -> AMP [cytosol] + H+ [cytosol] + Octanoyl-CoA (n-C8:0CoA) [cytosol] + Diphosphate [cytosol]
   Genes: WP_019169791.1 or WP_019173916.1 or WP_086002596.1

94. Fatty-acid-CoA thioesterase (octanoate)
   H2O + Octanoyl-CoA (n-C8:0CoA) -> CoA + H+ + Octanoate (n-C8:0)  (cytosol)
   Genes: WP_019170786.1

95. Glucosamine-1-phosphate N-acetyltransferase, EC 2.3.1.157
   Acetyl-CoA + D-Glucosamine 1-phosphate -> N-Acetyl-D-glucosamine 1-phosphate + CoA + H+  (cytosol)
   Genes: WP_019171130.1

96. UDP-N-acetylglucosamine diphosphorylase, EC 2.7.7.23
   N-Acetyl-D-glucosamine 1-phosphate + H+ + UTP -> Diphosphate + UDP-N-acetyl-D-glucosamine  (cytosol)
   Genes: WP_019171130.1

97. UDP-N-acetylglucosamine 1-carboxyvinyltransferase, EC 2.5.1.7
   Phosphoenolpyruvate + UDP-N-acetyl-D-glucosamine -> Phosphate + UDP-N-acetyl-3-O-(1-carboxyvinyl)-D-glucosamine  (cytosol)
   Genes: WP_019172997.1

98. UDP-N-acetylenolpyruvoylglucosamine reductase, EC 1.3.1.98
   H+ + NADPH + UDP-N-acetyl-3-O-(1-carboxyvinyl)-D-glucosamine -> NADP+ + UDP-N-acetylmuramate  (cytosol)
   Genes: WP_019171498.1

99. UDP-N-acetylmuramoyl-L-alanine synthetase, EC 6.3.2.8
   L-Alanine + ATP + UDP-N-acetylmuramate -> ADP + H+ + Phosphate + UDP-N-acetylmuramoyl-L-alanine  (cytosol)
   Genes: WP_019171497.1

100. UDP-N-acetylmuramoyl-L-alanyl-D-glutamate synthetase, EC 6.3.2.9
   ATP + D-Glutamate + UDP-N-acetylmuramoyl-L-alanine -> ADP + H+ + Phosphate + UDP-N-acetylmuramoyl-L-alanyl-D-glutamate  (cytosol)
   Genes: WP_019171494.1

101. UDP-N-acetylmuramoyl-L-alanyl-D-glutamyl-meso-2,6-diaminopimelate synthetase, EC 6.3.2.13
   Meso-2,6-Diaminoheptanedioate + ATP + UDP-N-acetylmuramoyl-L-alanyl-D-glutamate -> ADP + H+ + Phosphate + UDP-N-acetylmuramoyl-L-alanyl-D-gamma-glutamyl-meso-2,6-diaminopimelate  (cytosol)
   Genes: WP_019171491.1

102. UTP-glucose-1-phosphate uridylyltransferase (irreversible), EC 2.7.7.9
   D-Glucose 1-phosphate + H+ + UTP -> Diphosphate + UDPglucose  (cytosol)
   Genes: WP_019171010.1 or WP_026060556.1

103. UDPglucose 6-dehydrogenase, EC 1.1.1.22
   H2O + 2 NAD+ + UDPglucose -> 3 H+ + 2 NADH + UDP-D-glucuronate  (cytosol)
   Genes: WP_019170298.1 or WP_019172953.1

104. Glutamine-fructose-6-phosphate transaminase, EC 2.6.1.16
   D-Fructose 6-phosphate + L-Glutamine -> D-Glucosamine 6-phosphate + L-Glutamate  (cytosol)
   Genes: WP_019172056.1 or WP_019173266.1

105. Phosphoglucosamine mutase, EC 5.4.2.10
   D-Glucosamine 1-phosphate <-> D-Glucosamine 6-phosphate  (cytosol)
   Genes: WP_019169775.1 or WP_026060363.1

106. Glutamate racemase, EC 5.1.1.3
   D-Glutamate <-> L-Glutamate  (cytosol)
   Genes: WP_019173095.1

107. Murein D,D-carboxypeptidase (murein5px4p) (periplasm), EC 3.4.16.4
   H2O + Two disacharide linked murein units, pentapeptide crosslinked tetrapeptide (A2pm->D-ala) (middle of chain) -> D-Alanine + Two disacharide linked murein units, tetrapeptide corsslinked tetrapeptide (A2pm->D-ala) (middle of chain)  (extracellular space)
   Genes: WP_019171976.1

108. Murein D,D-carboxypeptidase (murein5px4px4p) (periplasm), EC 3.4.16.4
   H2O + Three disacharide linked murein units (pentapeptide crosslinked tetrapeptide (A2pm->D-ala) tetrapeptide corsslinked tetrapeptide (A2pm->D-ala)) (middle of chain) -> D-Alanine + Three disacharide linked murein units (tetrapeptide crosslinked tetrapeptide (A2pm->D-ala) & tetrapeptide corsslinked tetrapeptide (A2pm->D-ala)) (middle of chain)  (extracellular space)
   Genes: WP_019171976.1

109. Murein D,D-carboxypeptidase (murein5p5p) (periplasm), EC 3.4.16.4
   H2O + Two linked disacharide pentapeptide murein units (uncrosslinked, middle of chain) -> D-Alanine + Two linked disacharide pentapeptide and tetrapeptide murein units (uncrosslinked, middle of chain)  (extracellular space)
   Genes: WP_019171976.1

110. Murein D,D-carboxypeptidase (murein5p4p) (periplasm), EC 3.4.16.4
   H2O + Two linked disacharide pentapeptide and tetrapeptide murein units (uncrosslinked, middle of chain) -> D-Alanine + Two linked disacharide tetrapeptide murein units (uncrosslinked, middle of chain)  (extracellular space)
   Genes: WP_019171976.1

111. Murein D,D-carboxypeptidase (murein5p3p) (periplasm), EC 3.4.16.4
   H2O + Two linked disacharide pentapeptide and tripeptide murein units (uncrosslinked, middle of chain) -> D-Alanine + Two linked disacharide tetrapeptide and tripeptide murein units (uncrosslinked, middle of chain)  (extracellular space)
   Genes: WP_019171976.1

112. Myo-inositol 1-phosphatase, EC 3.1.3.25
   H2O + 1D-myo-Inositol 1-phosphate -> Myo-Inositol + Phosphate  (cytosol)
   Genes: WP_019171797.1 or WP_019171999.1 or WP_086002604.1

113. Undecaprenyl-diphosphatase
   H2O + Undecaprenyl diphosphate -> H+ + Phosphate + Undecaprenyl phosphate  (cytosol)
   Genes: WP_019170799.1 or WP_019171952.1

114. GDP-mannose phyrophosphatase, EC 3.6.1.21
   GDP-D-mannose + H2O -> GMP + 2 H+ + D-Mannose 1-phosphate  (cytosol)

115. Mannose-1-phosphate guanylyltransferase (GDP), EC 2.7.7.22
   GDP + H+ + D-Mannose 1-phosphate -> GDP-D-mannose + Phosphate  (cytosol)
   Genes: WP_019169774.1